Protein modification > phosphorylation > TKL protein kinase superfamily > receptor-like protein kinase (RLCK-XI)
Daucus carota, MapMan bin assignment (PLAZA 5.0)

Identifier: 18.4.1.41
Parent bin: Protein modification > phosphorylation > TKL protein kinase superfamily

Genes assigned to this bin (4):
- DCAR_021371
- DCAR_006885
- DCAR_018137
- DCAR_009412
